Pathway: Folate biosynthesis - Vescimonas fastidiosa
KEGG pathway vfa00790
Organism: Vescimonas fastidiosa (Prokaryotes > Bacteria > Clostridia > Vescimonas)
Genes are placed on KEGG's reference pathway by orthology. The organism may not use every step.
Class: Metabolism > Metabolism of cofactors and vitamins

Reactions:
* Dihydrofolate <=> Tetrahydrofolate. Tetrahydrofolate + NAD+ <=> Dihydrofolate + NADH + H+ (R00936, EC 1.5.1.3). Catalysed by dihydrofolate reductase: MM35RIKEN_21020.
* Dihydrofolate <=> Tetrahydrofolate. Tetrahydrofolate + NADP+ <=> Dihydrofolate + NADPH + H+ (R00939, EC 1.5.1.3). Catalysed by dihydrofolate reductase: MM35RIKEN_21020.
* 4-(beta-D-Ribofuranosyl)aniline 5'-phosphate + 6-Hydroxymethyl-7,8-dihydropterin diphosphate => N-[(7,8-Dihydropterin-6-yl)methyl]-4-(beta-D-ribofuranosyl)aniline 5'-phosphate. 6-Hydroxymethyl-7,8-dihydropterin diphosphate + 4-(beta-D-Ribofuranosyl)aniline 5'-phosphate <=> N-[(7,8-Dihydropterin-6-yl)methyl]-4-(beta-D-ribofuranosyl)aniline 5'-phosphate + Diphosphate (R10339, EC 2.5.1.105). Catalysed by 7,8-dihydropterin-6-yl-methyl-4-(beta-D-ribofuranosyl)aminobenzene 5'-phosphate synthase: MM35RIKEN_13890.
* Dihydrofolate <=> Folate. Dihydrofolate + NAD+ <=> Folate + NADH + H+ (R02235, EC 1.5.1.3). Catalysed by dihydrofolate reductase: MM35RIKEN_21020.
* Folate => Tetrahydrofolate. Tetrahydrofolate + 2 NAD+ <=> Folate + 2 NADH + 2 H+ (R00937, EC 1.5.1.3). Catalysed by dihydrofolate reductase: MM35RIKEN_21020.
* Folate => Tetrahydrofolate. Tetrahydrofolate + 2 NADP+ <=> Folate + 2 NADPH + 2 H+ (R00940, EC 1.5.1.3). Catalysed by dihydrofolate reductase: MM35RIKEN_21020.
* Dihydrofolate <=> Folate. Dihydrofolate + NADP+ <=> Folate + NADPH + H+ (R02236, EC 1.5.1.3). Catalysed by dihydrofolate reductase: MM35RIKEN_21020.
* 7,8-Dihydrobiopterin => Tetrahydrobiopterin. Tetrahydrobiopterin + NADP+ <=> 7,8-Dihydrobiopterin + NADPH + H+ (R11765, EC 1.5.1.3). Catalysed by dihydrofolate reductase: MM35RIKEN_21020.
* Molybdoenzyme molybdenum cofactor => Cytidylyl molybdenum cofactor. Molybdoenzyme molybdenum cofactor + CTP <=> Cytidylyl molybdenum cofactor + Diphosphate (R11582, EC 2.7.7.76). Catalysed by molybdenum cofactor cytidylyltransferase: MM35RIKEN_03270.
